Pathway: Cornified envelope formation - Xanthomonas cucurbitae
KEGG pathway xcz04382
Organism: Xanthomonas cucurbitae (Prokaryotes > Bacteria > other Gammaproteobacteria > Xanthomonas)
Derived from the reference map by orthology, which does not show that the pathway is active here.
Only part of this genome's gene assignments is listed here.
Class: Organismal Systems > Development and regeneration

[Genes]
* EBN15_09490: ceramide glucosyltransferase [K00720; EC 2.4.1.80]
* hutH (EBN15_06945): histidine ammonia-lyase [K01745; EC 4.3.1.3]
